Pentose phosphate pathway in Pseudomonas fluorescens F113
Subsystem of AGORA2 Pseudomonas fluorescens F113, a genome-scale metabolic model of Pseudomonas fluorescens F113, version 2.01. It holds 25 reactions and 19 genes.
Reactions are grouped by the subsystem they have in other AGORA2 strains.

1. Deoxyribokinase, EC 2.7.1.15
   ATP + 2-deoxy-D-ribose → 2-deoxy-D-ribose 5-phosphate(2-) + ADP + H+  (cytoplasm)
   Genes: PSF113_RS40530

2. Sedoheptulose 1,7-bisphosphate D-glyceraldehyde-3-phosphate-lyase, EC 4.1.2.13
   Sedoheptulose 1,7-bisphosphate ⇌ Dihydroxyacetone phosphate + D-Erythrose 4-phosphate  (cytoplasm)
   Genes: PSF113_RS58230

3. Transaldolase, EC 2.2.1.2
   Glyceraldehyde 3-phosphate + Sedoheptulose 7-phosphate ⇌ D-Erythrose 4-phosphate + D-Fructose 6-phosphate  (cytoplasm)
   Genes: 1114970.3.4040_41.peg

4. Transketolase, EC 2.2.1.1
   D-Erythrose 4-phosphate + D-xylulose 5-phosphate(2-) ⇌ D-Fructose 6-phosphate + Glyceraldehyde 3-phosphate  (cytoplasm)
   Genes: 1114970.3.5600_42.peg

5. Transketolase, EC 2.2.1.1
   alpha-D-Ribose 5-phosphate + D-xylulose 5-phosphate(2-) ⇌ Glyceraldehyde 3-phosphate + Sedoheptulose 7-phosphate  (cytoplasm)
   Genes: 1114970.3.5600_42.peg

6. beta-D-Glucose-6-phosphateNADP+ 1-oxoreductase, EC 1.1.1.49
   beta-D-glucose 6-phosphate + NADP+ ⇌ 6-phospho-D-glucono-1,5-lactone + H+ + NADPH  (cytoplasm)
   Genes: 1114970.3.1314_46.peg or 1114970.3.2726_46.peg

7. Glucose 6-Phosphate Dehydrogenase, EC 1.1.1.363, 1.1.1.49
   D-Glucose 6-phosphate + NADP+ ⇌ 6-phospho-D-glucono-1,5-lactone + H+ + NADPH  (cytoplasm)
   Genes: 1114970.3.1314_46.peg or 1114970.3.2726_46.peg

8. 6-Phosphogluconolactonase, EC 3.1.1.31
   6-phospho-D-glucono-1,5-lactone + H2O → 6-Phospho-D-gluconate + H+  (cytoplasm)
   Genes: 1114970.3.1315_31.peg

9. 6-phosphogluconate dehydratase, EC 4.2.1.12
   6-Phospho-D-gluconate → 2-Dehydro-3-deoxy-D-gluconate 6-phosphate + H2O  (cytoplasm)
   Genes: 1114970.3.1301_2.peg

10. 2-dehydro-3-deoxy-phosphogluconate aldolase, EC 4.1.2.14
   2-Dehydro-3-deoxy-D-gluconate 6-phosphate → Glyceraldehyde 3-phosphate + Pyruvate  (cytoplasm)

11. Phosphogluconate Dehydrogenase, EC 1.1.1.351, 1.1.1.44
   6-Phospho-D-gluconate + NADP+ → CO2 + NADPH + D-ribulose 5-phosphate(2-)  (cytoplasm)
   Genes: 1114970.3.2725_18.peg

12. Ribulose 5-Phosphate 3-Epimerase, EC 5.1.3.1
   D-ribulose 5-phosphate(2-) ⇌ D-xylulose 5-phosphate(2-)  (cytoplasm)
   Genes: PSF113_RS57525

13. D-Xylulose 5-phosphate D-glyceraldehyde-3-phosphate-lyase, EC 4.1.2.22
   phosphate + D-xylulose 5-phosphate(2-) → Acetyl phosphate + Glyceraldehyde 3-phosphate + H2O  (cytoplasm)
   Genes: PSF113_RS46135

14. Ribose-5-Phosphate Isomerase, EC 5.3.1.6
   alpha-D-Ribose 5-phosphate ⇌ D-ribulose 5-phosphate(2-)  (cytoplasm)
   Genes: 1114970.3.252_39.peg

15. Glucose dehydrogenase (ubiquinone-8 as acceptor), periplasmatic
   D-glucose [periplasm] + H2O [periplasm] + Ubiquinone-8 [cytoplasm] → D-gluconate [periplasm] + H+ [periplasm] + Ubiquinol-8 [cytoplasm]

16. beta-D-Glucose:NAD+ 1-oxoreductase, EC 1.1.1.47
   beta D-glucose + NAD+ ⇌ Gluconolactone + H+ + NADH  (cytoplasm)
   Genes: 1114970.3.1863_16.peg

17. D-Glucono-1,5-lactone lactonohydrolase, EC 3.1.1.17
   Gluconolactone + H2O ⇌ D-gluconate + H+  (cytoplasm)
   Genes: PSF113_RS42300 or PSF113_RS41520

18. gluconokinase, EC 2.7.1.12
   ATP + D-gluconate → 6-Phospho-D-gluconate + ADP + H+  (cytoplasm)
   Genes: PSF113_RS36965

19. beta-D-Glucose:NADP+ 1-oxoreductase, EC 1.1.1.47
   beta D-glucose + NADP+ ⇌ Gluconolactone + H+ + NADPH  (cytoplasm)
   Genes: 1114970.3.1863_16.peg

20. beta-D-Glucose:quinone 1-oxoreductase (menaquinone), irreversible
   beta D-glucose + Menaquinone 8 → Gluconolactone + Menaquinol 8  (cytoplasm)
   Genes: 1114970.3.4798_17.peg

21. beta-D-Glucose:quinone 1-oxoreductase (ubiquinone), irreversible
   beta D-glucose + Ubiquinone-8 → Gluconolactone + Ubiquinol-8  (cytoplasm)
   Genes: 1114970.3.4798_17.peg

22. Ribokinase, EC 2.7.1.15
   ATP + D-ribose → ADP + H+ + alpha-D-Ribose 5-phosphate  (cytoplasm)
   Genes: PSF113_RS40530

23. Phosphoribosylpyrophosphate Synthetase, EC 2.7.6.1
   ATP + alpha-D-Ribose 5-phosphate ⇌ AMP + H+ + 5-Phospho-alpha-D-ribose 1-diphosphate  (cytoplasm)
   Genes: PSF113_RS55460

24. L-ribulokinase (L-ribulose), EC 2.7.1.16
   ATP + L-Ribulose → ADP + H+ + L-Ribulose 5-phosphate  (cytoplasm)

25. Xylulokinase, EC 2.7.1.17
   ATP + D-xylulose → ADP + H+ + D-xylulose 5-phosphate(2-)  (cytoplasm)
   Genes: PSF113_RS44080

Genes: PSF113_RS40530, 1114970.3.1301_2.peg, PSF113_RS58230, PSF113_RS42300, PSF113_RS41520, 1114970.3.1314_46.peg, 1114970.3.2726_46.peg, 1114970.3.2725_18.peg, PSF113_RS36965, 1114970.3.1863_16.peg, 1114970.3.4798_17.peg, 1114970.3.1315_31.peg, PSF113_RS55460, PSF113_RS57525, 1114970.3.252_39.peg, 1114970.3.4040_41.peg, 1114970.3.5600_42.peg, PSF113_RS46135, PSF113_RS44080